Porphyrin metabolism - Kushneria marisflavi
KEGG pathway kma00860
Organism: Kushneria marisflavi (Prokaryotes > Bacteria > other Gammaproteobacteria > Kushneria)
The steps and any description are KEGG's general ones. This genome's genes are matched to them by orthology.
Class: Metabolism > Metabolism of cofactors and vitamins

[Heme biosynthesis, plants and bacteria, glutamate => heme (module M00121, complete in this genome)]
1. L-Glutamate => L-Glutamyl-tRNA(Glu). tRNA(Glu) + L-Glutamate + ATP <=> L-Glutamyl-tRNA(Glu) + Diphosphate + AMP (R05578, EC 6.1.1.17). Catalysed by glutamyl-tRNA synthetase: B9H00_02160.
2. L-Glutamyl-tRNA(Glu) => (S)-4-Amino-5-oxopentanoate. L-Glutamyl-tRNA(Glu) + NADPH + H+ <=> (S)-4-Amino-5-oxopentanoate + tRNA(Glu) + NADP+ (R04109, EC 1.2.1.70). Catalysed by glutamyl-tRNA reductase: B9H00_15095.
3. (S)-4-Amino-5-oxopentanoate => 5-Aminolevulinate. 5-Aminolevulinate <=> (S)-4-Amino-5-oxopentanoate (R02272, EC 5.4.3.8). Catalysed by glutamate-1-semialdehyde 2,1-aminomutase: B9H00_09570.
4. 5-Aminolevulinate => Porphobilinogen. 2 5-Aminolevulinate <=> Porphobilinogen + 2 H2O (R00036, EC 4.2.1.24). Catalysed by porphobilinogen synthase: B9H00_12580, B9H00_07200.
5. Porphobilinogen => Hydroxymethylbilane. 4 Porphobilinogen + H2O <=> Hydroxymethylbilane + 4 Ammonia (R00084, EC 2.5.1.61). Catalysed by hydroxymethylbilane synthase: B9H00_07460.
6. Hydroxymethylbilane => Uroporphyrinogen III. Hydroxymethylbilane <=> Uroporphyrinogen III + H2O (R03165, EC 4.2.1.75). Catalysed by uroporphyrinogen-III synthase: B9H00_07455.
7. Uroporphyrinogen III => Coproporphyrinogen III. Uroporphyrinogen III <=> Coproporphyrinogen III + 4 CO2 (R03197, EC 4.1.1.37). Catalysed by uroporphyrinogen decarboxylase: B9H00_07800.
8. Coproporphyrinogen III => Protoporphyrinogen IX. Coproporphyrinogen III + Oxygen <=> Protoporphyrinogen IX + 2 CO2 + 2 H2O (R03220, EC 1.3.3.3). Catalysed by coproporphyrinogen III oxidase: B9H00_04910. Alternatively: Coproporphyrinogen III + 2 S-Adenosyl-L-methionine <=> Protoporphyrinogen IX + 2 CO2 + 2 L-Methionine + 2 5'-Deoxyadenosine (R06895, EC 1.3.98.3). Catalysed by oxygen-independent coproporphyrinogen III oxidase: B9H00_07330.
9. Protoporphyrinogen IX => Protoporphyrin. Protoporphyrinogen IX + 3 Oxygen <=> Protoporphyrin + 3 Hydrogen peroxide (R03222, EC 1.3.3.4). Catalysed by protoporphyrinogen/coproporphyrinogen III oxidase: B9H00_03545. Alternatively: Protoporphyrinogen IX + 3 Acceptor <=> Protoporphyrin + 3 Reduced acceptor (R12605, EC 1.3.99.-). Catalysed by protoporphyrinogen IX oxidase: B9H00_09555.
10. Protoporphyrin => Heme. Protoporphyrin + Fe2+ <=> Heme + 2 H+ (R00310, EC 4.98.1.1). Catalysed by protoporphyrin/coproporphyrin ferrochelatase: B9H00_03090.

[Cobalamin biosynthesis, cobyrinate a,c-diamide => cobalamin (module M00122, complete in this genome)]
1. Cob(II)yrinate a,c diamide => Adenosyl cobyrinate a,c diamide. 2 ATP + 2 Cob(II)yrinate a,c diamide + [Reduced NADPH---hemoprotein reductase] <=> 2 Triphosphate + 2 Adenosyl cobyrinate a,c diamide + [Oxidized NADPH---hemoprotein reductase] (R12184, EC 2.5.1.17). Catalysed by cob(I)alamin adenosyltransferase: B9H00_00575, B9H00_01535.
2. Adenosyl cobyrinate a,c diamide => Adenosyl cobyrinate hexaamide. Adenosyl cobyrinate a,c diamide + 4 L-Glutamine + 4 ATP + 4 H2O <=> Adenosyl cobyrinate hexaamide + 4 L-Glutamate + 4 Orthophosphate + 4 ADP (R05225, EC 6.3.5.10). Catalysed by adenosylcobyric acid synthase: B9H00_00600.
3. Adenosyl cobyrinate hexaamide => Adenosyl cobinamide. ATP + Adenosyl cobyrinate hexaamide + (R)-1-Aminopropan-2-ol <=> ADP + Orthophosphate + Adenosyl cobinamide (R07302, EC 6.3.1.10). Catalysed by cobalamin biosynthesis protein CobC: B9H00_00540; adenosylcobinamide-phosphate synthase: B9H00_00545.
4. Adenosyl cobinamide => Adenosyl cobinamide phosphate. Adenosyl cobinamide + ATP <=> Adenosyl cobinamide phosphate + ADP (R05221, EC 2.7.1.156). Catalysed by adenosylcobinamide kinase / adenosylcobinamide-phosphate guanylyltransferase: B9H00_00555. Alternatively: Adenosyl cobinamide + GTP <=> Adenosyl cobinamide phosphate + GDP (R06558, EC 2.7.1.156). Catalysed by adenosylcobinamide kinase / adenosylcobinamide-phosphate guanylyltransferase: B9H00_00555.
Alternative to steps 3-4: Adenosyl cobyrinate hexaamide => Adenosyl cobinamide phosphate. Adenosyl cobyrinate hexaamide + D-1-Aminopropan-2-ol O-phosphate + ATP <=> Adenosyl cobinamide phosphate + ADP + Orthophosphate (R06529, EC 6.3.1.10). Catalysed by cobalamin biosynthesis protein CobC: B9H00_00540; adenosylcobinamide-phosphate synthase: B9H00_00545.
5. Adenosyl cobinamide phosphate => Adenosine-GDP-cobinamide. Adenosyl cobinamide phosphate + GTP <=> Adenosine-GDP-cobinamide + Diphosphate (R05222, EC 2.7.7.62). Catalysed by adenosylcobinamide kinase / adenosylcobinamide-phosphate guanylyltransferase: B9H00_00555.
6. New starting compound: Dimethylbenzimidazole => N1-(5-Phospho-alpha-D-ribosyl)-5,6-dimethylbenzimidazole. Nicotinate D-ribonucleotide + Dimethylbenzimidazole <=> Nicotinate + N1-(5-Phospho-alpha-D-ribosyl)-5,6-dimethylbenzimidazole + H+ (R04148, EC 2.4.2.21). Catalysed by nicotinate-nucleotide--dimethylbenzimidazole phosphoribosyltransferase: B9H00_00565.
7. N1-(5-Phospho-alpha-D-ribosyl)-5,6-dimethylbenzimidazole => alpha-Ribazole. N1-(5-Phospho-alpha-D-ribosyl)-5,6-dimethylbenzimidazole + H2O <=> alpha-Ribazole + Orthophosphate (R04594, EC 3.1.3.73). Catalysed by alpha-ribazole phosphatase: B9H00_00550.
8. Adenosine-GDP-cobinamide + alpha-Ribazole => Cobamide coenzyme. Cobamide coenzyme + GMP <=> Adenosine-GDP-cobinamide + alpha-Ribazole (R05223, EC 2.7.8.26). Catalysed by adenosylcobinamide-GDP ribazoletransferase: B9H00_00560.

[Cobalamin biosynthesis, anaerobic, uroporphyrinogen III => sirohydrochlorin => cobyrinate a,c-diamide (module M00924, partly present)]
1. Uroporphyrinogen III => Precorrin 2. 2 S-Adenosyl-L-methionine + Uroporphyrinogen III <=> 2 S-Adenosyl-L-homocysteine + Precorrin 2 (R03194, EC 2.1.1.107). Catalysed by uroporphyrin-III C-methyltransferase: B9H00_07160, B9H00_01505; uroporphyrin-III C-methyltransferase: B9H00_07450.
2. Precorrin 2 => Sirohydrochlorin. Reaction R03947. No gene is listed for this step.
3. Sirohydrochlorin => Cobalt-sirohydrochlorin. Sirohydrochlorin + Cobalt ion <=> Cobalt-sirohydrochlorin + 2 H+ (R05807, EC 4.99.1.3). Catalysed by sirohydrochlorin cobaltochelatase: B9H00_11700.
4. Cobalt-sirohydrochlorin => Cobalt-factor III. Cobalt-sirohydrochlorin + S-Adenosyl-L-methionine <=> Cobalt-factor III + S-Adenosyl-L-homocysteine (R05808, EC 2.1.1.151). Catalysed by precorrin-2/cobalt-factor-2 C20-methyltransferase: B9H00_05870.
5. Cobalt-factor III => Cobalt-precorrin 4. S-Adenosyl-L-methionine + Cobalt-factor III + Reduced acceptor <=> S-Adenosyl-L-homocysteine + Cobalt-precorrin 4 + Acceptor (R11580, EC 2.1.1.272). Catalysed by precorrin-3B C17-methyltransferase / cobalt-factor III methyltransferase: B9H00_05865.
6. Cobalt-precorrin 4 => Cobalt-precorrin 5A. Cobalt-precorrin 4 + S-Adenosyl-L-methionine <=> Cobalt-precorrin 5A + S-Adenosyl-L-homocysteine (R05810, EC 2.1.1.271). Catalysed by precorrin-4/cobalt-precorrin-4 C11-methyltransferase: B9H00_05850.
7. Cobalt-precorrin 5A => Cobalt-precorrin 5B. Cobalt-precorrin 5A + H2O <=> Cobalt-precorrin 5B + Acetaldehyde (R07772, EC 3.7.1.12). Catalysed by cobalt-precorrin 5A hydrolase: B9H00_00585.
8. Cobalt-precorrin 5B => Cobalt-precorrin 6. Cobalt-precorrin 5B + S-Adenosyl-L-methionine <=> Cobalt-precorrin 6 + S-Adenosyl-L-homocysteine (R07773, EC 2.1.1.195). Catalysed by cobalt-precorrin-5B (C1)-methyltransferase: B9H00_05790.
9. Cobalt-precorrin 6 => Cobalt-dihydro-precorrin 6. Cobalt-precorrin 6 + NADH + H+ <=> Cobalt-dihydro-precorrin 6 + NAD+ (R05812, EC 1.3.1.106). Catalysed by precorrin-6A/cobalt-precorrin-6A reductase: B9H00_05860.
10. Cobalt-dihydro-precorrin 6 => Cobalt-precorrin 7. Cobalt-dihydro-precorrin 6 + S-Adenosyl-L-methionine <=> Cobalt-precorrin 7 + S-Adenosyl-L-homocysteine + CO2 (R07774, EC 2.1.1.196). Catalysed by precorrin-6B C5,15-methyltransferase / cobalt-precorrin-6B C5,C15-methyltransferase: B9H00_05855.
11. Cobalt-precorrin 7 => Cobalt-precorrin 8. Cobalt-precorrin 7 + S-Adenosyl-L-methionine <=> Cobalt-precorrin 8 + S-Adenosyl-L-homocysteine (R07775, EC 2.1.1.289). Catalysed by precorrin-6B C5,15-methyltransferase / cobalt-precorrin-6B C5,C15-methyltransferase: B9H00_05855.
12. Cobalt-precorrin 8 <=> Cobyrinate (R05814, EC 5.4.99.60). Catalysed by precorrin-8X/cobalt-precorrin-8 methylmutase: cobH (B9H00_05875).
13. Cobyrinate => Cob(II)yrinate a,c diamide. Cobyrinate + 2 L-Glutamine + 2 ATP + 2 H2O <=> Cob(II)yrinate a,c diamide + 2 L-Glutamate + 2 ADP + 2 Orthophosphate (R05815, EC 6.3.5.11). Catalysed by cobyrinic acid a,c-diamide synthase: B9H00_00580.

[Cobalamin biosynthesis, aerobic, uroporphyrinogen III => precorrin 2 => cobyrinate a,c-diamide (module M00925, partly present)]
1. Uroporphyrinogen III => Precorrin 2. Reaction R03194 (B9H00_07160, B9H00_01505, B9H00_07450), as in step 1 of module M00924.
2. Precorrin 2 => Precorrin 3A. S-Adenosyl-L-methionine + Precorrin 2 <=> S-Adenosyl-L-homocysteine + Precorrin 3A + H+ (R03948, EC 2.1.1.130). Catalysed by precorrin-2/cobalt-factor-2 C20-methyltransferase: B9H00_05870.
3. Precorrin 3A => Precorrin 3B. Precorrin 3A + Oxygen + NADH + H+ <=> Precorrin 3B + NAD+ + H2O (R05217, EC 1.14.13.83). Catalysed by precorrin-3B synthase: B9H00_05880.
4. Precorrin 3B => Precorrin 4. S-Adenosyl-L-methionine + Precorrin 3B <=> S-Adenosyl-L-homocysteine + Precorrin 4 (R05180, EC 2.1.1.131). Catalysed by precorrin-3B C17-methyltransferase / cobalt-factor III methyltransferase: B9H00_05865.
5. Precorrin 4 => Precorrin 5. S-Adenosyl-L-methionine + Precorrin 4 <=> S-Adenosyl-L-homocysteine + Precorrin 5 (R05181, EC 2.1.1.133). Catalysed by precorrin-4/cobalt-precorrin-4 C11-methyltransferase: B9H00_05850.
6. Precorrin 5 => Precorrin 6X. Reaction R05219. No gene is listed for this step.
7. Precorrin 6X => Precorrin 6Y. Precorrin 6Y + NADP+ <=> Precorrin 6X + NADPH + H+ (R05150, EC 1.3.1.54). Catalysed by precorrin-6A/cobalt-precorrin-6A reductase: B9H00_05860.
8. Precorrin 6Y => Precorrin 8X. 2 S-Adenosyl-L-methionine + Precorrin 6Y <=> 2 S-Adenosyl-L-homocysteine + Precorrin 8X + CO2 (R05149, EC 2.1.1.132). Catalysed by precorrin-6B C5,15-methyltransferase / cobalt-precorrin-6B C5,C15-methyltransferase: B9H00_05855.
9. Precorrin 8X <=> Hydrogenobyrinate (R05177, EC 5.4.99.61). Catalysed by precorrin-8X/cobalt-precorrin-8 methylmutase: cobH.
10. Hydrogenobyrinate => Hydrogenobyrinate a,c diamide. Hydrogenobyrinate + 2 L-Glutamine + 2 ATP + 2 H2O <=> Hydrogenobyrinate a,c diamide + 2 Orthophosphate + 2 L-Glutamate + 2 ADP (R05224, EC 6.3.5.9). Catalysed by cobyrinic acid a,c-diamide synthase: B9H00_00580.
11. Hydrogenobyrinate a,c diamide => Cob(II)yrinate a,c diamide. Hydrogenobyrinate a,c diamide + Cobalt ion + ATP + H2O <=> Cob(II)yrinate a,c diamide + Orthophosphate + ADP + H+ (R05227, EC 6.6.1.2). Catalysed by cobaltochelatase CobN: B9H00_00595.

[Heme biosynthesis, bacteria, glutamyl-tRNA => coproporphyrin III => heme (module M00926, partly present)]
1. L-Glutamyl-tRNA(Glu) => (S)-4-Amino-5-oxopentanoate. Reaction R04109 (B9H00_15095), as in step 2 of module M00121.
2. (S)-4-Amino-5-oxopentanoate => 5-Aminolevulinate. Reaction R02272 (B9H00_09570), as in step 3 of module M00121.
3. 5-Aminolevulinate => Porphobilinogen. Reaction R00036 (B9H00_12580, B9H00_07200), as in step 4 of module M00121.
4. Porphobilinogen => Hydroxymethylbilane. Reaction R00084 (B9H00_07460), as in step 5 of module M00121.
5. Hydroxymethylbilane => Uroporphyrinogen III. Reaction R03165 (B9H00_07455), as in step 6 of module M00121.
6. Uroporphyrinogen III => Coproporphyrinogen III. Reaction R03197 (B9H00_07800), as in step 7 of module M00121.
7. Coproporphyrinogen III => Coproporphyrin III. Coproporphyrinogen III + 3 Oxygen <=> Coproporphyrin III + 3 Hydrogen peroxide (R04178, EC 1.3.3.15). Catalysed by protoporphyrinogen/coproporphyrinogen III oxidase: B9H00_03545.
8. Coproporphyrin III => Fe-coproporphyrin III. Fe-coproporphyrin III + 2 H+ <=> Coproporphyrin III + Fe2+ (R11329, EC 4.99.1.9). Catalysed by protoporphyrin/coproporphyrin ferrochelatase: B9H00_03090.
9. Fe-coproporphyrin III => Heme. Reaction R11522. No gene is listed for this step.

[Further reactions]
Cob(I)yrinate a,c diamide => Adenosyl cobyrinate a,c diamide. Cob(I)yrinate a,c diamide + ATP <=> Adenosyl cobyrinate a,c diamide + Triphosphate (R05220, EC 2.5.1.17). Catalysed by cob(I)alamin adenosyltransferase: B9H00_00575, B9H00_01535.
Uroporphyrinogen I => Coproporphyrinogen I. Uroporphyrinogen I <=> Coproporphyrinogen I + 4 CO2 (R04972, EC 4.1.1.37). Catalysed by uroporphyrinogen decarboxylase: B9H00_07800.
Protoporphyrin => Magnesium protoporphyrin. ATP + Protoporphyrin + Magnesium cation + H2O <=> ADP + Orthophosphate + Magnesium protoporphyrin + 2 H+ (R03877, EC 6.6.1.1). Catalysed by magnesium chelatase subunit D: B9H00_00570.
Fe2+ => Fe3+. Oxygen + 4 Fe2+ + 4 H+ <=> 4 Fe3+ + 2 H2O (R00078, EC 1.16.3.1). Catalysed by bacterioferritin: B9H00_05010.
Heme => Heme O. Heme + H2O + trans,trans-Farnesyl diphosphate <=> Heme O + Diphosphate (R07411, EC 2.5.1.141). Catalysed by heme o synthase: B9H00_11410.
Cob(I)alamin => Cobamide coenzyme. ATP + Cob(I)alamin <=> Triphosphate + Cobamide coenzyme (R01492, EC 2.5.1.17). Catalysed by cob(I)alamin adenosyltransferase: B9H00_00575, B9H00_01535.
Cobinamide => Adenosyl cobinamide. ATP + Cobinamide <=> Triphosphate + Adenosyl cobinamide (R07268, EC 2.5.1.17). Catalysed by cob(I)alamin adenosyltransferase: B9H00_00575, B9H00_01535.

[Modules complete in this genome]
Heme biosynthesis, plants and bacteria, glutamate => heme (M00121)
Cobalamin biosynthesis, cobyrinate a,c-diamide => cobalamin (M00122)
